UDP-N-acetylgalactosamine biosynthesis

Organism: Cannabis sativa subsp. indica
Source: Plant Reactome R-CSK-1119386; GO: UDP-N-acetylgalactosamine biosynthetic process (GO:0019277)

Inferred computationally, by protein orthology, from the curated rice pathway; names of forms and residue numbers follow that pathway's proteins.

Parent pathway: Secondary metabolism

Steps in order:

1. Glucosamine--fructose-6-phosphate aminotransferase (isomerizing)
Equation: Fru(6)P + L-Gln → L-Glu + GlcN6P
Location: cytosol
Catalysed by: PK05005.1, L-glutamine:D-fructose-6-phosphate transaminase (isomerizing) activity (EC 2.6.1.16)
Where:
  Fru(6)P = beta-D-fructofuranose 6-phosphate(2-)
  L-Gln = L-glutamine zwitterion
  L-Glu = L-glutamate(1-)
  GlcN6P = alpha-D-glucosamine 6-phosphate(1-)
Next: step 2

2. Glucosamine-phosphate N-acetyltransferase
Equation: Ac-CoA + GlcN6P → CoA-SH + AcGlcN6P
Location: cytosol
Catalysed by: PK11649.1, glucosamine 6-phosphate N-acetyltransferase activity (EC 2.3.1.4)
Where:
  Ac-CoA = acetyl-CoA(4-)
  CoA-SH = coenzyme A(4-)
  AcGlcN6P = N-acetyl-D-glucosamine 6-phosphate(2-)
Next: step 3

3. Phosphoacetylglucosamine mutase
Equation: AcGlcN6P → AcGlcN1P
Location: cytosol
Catalysed by: PK12341.1, phosphoacetylglucosamine mutase activity (EC 5.4.2.3)
Where:
  AcGlcN1P = N-acetyl-alpha-D-glucosamine 1-phosphate(2-)

Genes (3): PK05005.1, PK11649.1, PK12341.1